Organism: Utricularia gibba
Source: MapMan bin assignment (PLAZA 5.0)

Genes assigned to this bin (4):
unitig_52.g17141, unitig_749.g13309, unitig_27.g25243, unitig_62.g23715

MapMan bin: RNA biosynthesis > transcriptional regulation > AP2/ERF  transcription factor superfamily > transcription factor (AP2-RAV)
Identifier: 15.5.7.5
Parent bin: RNA biosynthesis > transcriptional regulation > AP2/ERF  transcription factor superfamily
